Lipoate biosynthesis in Methylotuvimicrobium alcaliphilum 20Z

Genome GCF_000968535.2 (Gammaproteobacteria); 2 of 3 orthologous groups present.

- LipA, Lipoate synthase (COG0320; EC 2.8.1.8): MEALZ_RS16600 (WP_014149812.1, 321 aa)
  [[Fe-S] cluster scaffold protein carrying a second [4Fe-4S](2+) cluster] + N(6)-octanoyl-L-lysyl-[protein] + 2 oxidized [2Fe-2S]-[ferredoxin] + 2 S-adenosyl-L-methionine + 4 H(+) = [[Fe-S] cluster scaffold protein] + N(6)-[(R)-dihydrolipoyl]-L-lysyl-[protein] + 4 Fe(3+) + 2 hydrogen sulfide + 2 5'-deoxyadenosine + 2 L-methionine + 2 reduced [2Fe-2S]-[ferredoxin]
- LipB, Lipoate-protein ligase B (COG0321; EC 2.3.1.181): MEALZ_RS16595 (WP_014149811.1, 202 aa)
  octanoyl-[ACP] + L-lysyl-[protein] = N(6)-octanoyl-L-lysyl-[protein] + holo-[ACP] + H(+)
Not found in this genome: LplA (COG0095)
